# Lysosome - Streptomyces coelicolor
KEGG pathway sco04142
Organism: Streptomyces coelicolor (Prokaryotes > Bacteria > Actinomycetota > Streptomyces)
Derived from the reference map by orthology, which does not show that the pathway is active here.
Class: Cellular Processes > Transport and catabolism

Genes
* SCF85.07 (SCO0279): putative glycosyl hydrolase [K01206; EC 3.2.1.51]
* SCF11.14 (SCO0534): putative beta-hexosaminidase (putative secreted protein) [K12373; EC 3.2.1.52]
* SCC105.17c (SCO2786): beta-N-acetylhexosaminidase [K12373; EC 3.2.1.52]
* SCE59.02c (SCO2943): putative sugar hydrolase [K12373; EC 3.2.1.52]
* SCK20.01 (SCO4860): putative secreted hydrolase [K12373; EC 3.2.1.52]
* SC2H4.14 (SCO6232): putative beta-mannosidase [K01192; EC 3.2.1.25]
* SCJ4.14c (SCO0033): putative secreted neuraminidase [K01186; EC 3.2.1.18]
* SC4B5.07c (SCO6557): putative neuramidase (putative secreted protein) [K01186; EC 3.2.1.18]
* SC5F1.02 (SCO7548): conserved hypothetical protein [K13444; EC 1.8.3.7]
